A KEGG organism pathway
Organism: Corynebacterium heidelbergense (Prokaryotes > Bacteria > Actinomycetota > Corynebacterium)
Genes are placed on KEGG's reference pathway by orthology. The organism may not use every step.

Reaction sequence 1:
Step 1: Decaprenol phosphate + UDP-N-acetyl-D-glucosamine => GlcNAc-pyrophosphoryldecaprenol. UDP-N-acetyl-D-glucosamine + Decaprenol phosphate <=> UMP + GlcNAc-pyrophosphoryldecaprenol (R12075, EC 2.7.8.35). Catalysed by UDP-GlcNAc:undecaprenyl-phosphate/decaprenyl-phosphate GlcNAc-1-phosphate transferase: wecA (CHEID_06850).
Step 2: GlcNAc-pyrophosphoryldecaprenol + dTDP-L-rhamnose => Rhamnosyl-N-acetyl-glucosaminyl-decaprenyl diphosphate. dTDP-L-rhamnose + GlcNAc-pyrophosphoryldecaprenol <=> dTDP + Rhamnosyl-N-acetyl-glucosaminyl-decaprenyl diphosphate (R12077, EC 2.4.1.289). Catalysed by N-acetylglucosaminyl-diphospho-decaprenol L-rhamnosyltransferase: wbbL (CHEID_08355).
Step 3: Rhamnosyl-N-acetyl-glucosaminyl-decaprenyl diphosphate + UDP-alpha-D-galactofuranose => Glycolipid 3. UDP-alpha-D-galactofuranose + Rhamnosyl-N-acetyl-glucosaminyl-decaprenyl diphosphate <=> UDP + Glycolipid 3 (R12078, EC 2.4.1.287). Catalysed by rhamnopyranosyl-N-acetylglucosaminyl-diphospho-decaprenol beta-1,3/1,4-galactofuranosyltransferase: glfT2 (CHEID_10235).
Step 4: Glycolipid 3 => Glycolipid 4. UDP-alpha-D-galactofuranose + Glycolipid 3 <=> UDP + Glycolipid 4 (R12079, EC 2.4.1.287). Catalysed by rhamnopyranosyl-N-acetylglucosaminyl-diphospho-decaprenol beta-1,3/1,4-galactofuranosyltransferase: glfT2.
Step 5: Glycolipid 4 => Glycolipid 5. UDP-alpha-D-galactofuranose + Glycolipid 4 <=> UDP + Glycolipid 5 (R12080, EC 2.4.1.288). Catalysed by galactofuranosylgalactofuranosylrhamnosyl-N-acetylglucosaminyl-diphospho-decaprenol beta-1,5/1,6-galactofuranosyltransferase: glfT1 (CHEID_00695).

Other genes on the map:
  aftA (CHEID_00475): Arabinofuranosyltransferase AftA [K13686; EC 2.4.2.46]
  CHEID_05575: Alpha-(1->3)-arabinofuranosyltransferase [K16647; EC 2.4.2.47]
  lytR (CHEID_08365): Transcriptional regulator LytR [K27775]

This pathway is Arabinogalactan biosynthesis - Mycobacterium - Corynebacterium heidelbergense.
KEGG pathway chei00572
Class: Metabolism > Glycan biosynthesis and metabolism

Just like lipoarabinomannan (map00571), arabinogalactan (AG) is a major heteropolysaccharide found on the mycobacterium cell wall. AG consists of a linear galactan chain of galactofuranosyl (Galf) residues covalently connected to peptidoglycan (PG), with branches of three similar arabinan chains comprising arabinofuranosyl (Araf) residues. The non-reducing ends of arabinans are often covalently attached to the long fatty acids of mycolic acids. Thus, the covalently linked network of PG and mycolylated AG, termed the mycolyl-arabinogalactan-peptidoglycan (mAGP) complex, forms an exceptionally robust cell wall and provides a permeability barrier to antibiotics.

Modules complete in this genome:
  Galactofuranan biosynthesis, decaprenyl phosphate + UDP-GlcNAc (+ dTDP-Rha/UDP-Galf) => GL-5 (M00888)
